EMBL GEMs Albimonas pacifica CGMCC 1 11030: Transport, Inner Membrane (part 1 of 2)
Organism: Albimonas pacifica CGMCC 1 11030
144 reactions and 128 genes.
The model file names no subsystems; reactions are grouped by the subsystem or pathway that their identifiers have in BiGG, VMH, KEGG or MetaCyc, so a group may be only a fragment of its pathway.

- 2-Acyl-sn-glycero-3-phosphoethanolamine (n-C12:0) [periplasm] => 2-Acyl-sn-glycero-3-phosphoethanolamine (n-C12:0) [cytosol]. 2-Acyl-sn-glycero-3-phosphoethanolamine (n-C12:0) transporter via facilitated diffusion (periplasm), no gene assigned.
- 2-Acyl-sn-glycero-3-phosphoethanolamine (n-C14:0) [periplasm] => 2-Acyl-sn-glycero-3-phosphoethanolamine (n-C14:0) [cytosol]. 2-Acyl-sn-glycero-3-phosphoethanolamine (n-C14:0) transporter via facilitated diffusion (periplasm), no gene assigned.
- 2-Acyl-sn-glycero-3-phosphoethanolamine (n-C14:1) [periplasm] => 2-Acyl-sn-glycero-3-phosphoethanolamine (n-C14:1) [cytosol]. 2-Acyl-sn-glycero-3-phosphoethanolamine (n-C14:1) transporter via facilitated diffusion (periplasm), no gene assigned.
- 2-Acyl-sn-glycero-3-phosphoethanolamine (n-C16:1) [periplasm] => 2-Acyl-sn-glycero-3-phosphoethanolamine (n-C16:1) [cytosol]. 2-Acyl-sn-glycero-3-phosphoethanolamine (n-C16:1) transporter via facilitated diffusion (periplasm), no gene assigned.
- 2-Acyl-sn-glycero-3-phosphoethanolamine (n-C18:0) [periplasm] => 2-Acyl-sn-glycero-3-phosphoethanolamine (n-C18:0) [cytosol]. 2-Acyl-sn-glycero-3-phosphoethanolamine (n-C18:0) transporter via facilitated diffusion (periplasm), no gene assigned.
- 2-Acyl-sn-glycero-3-phosphoethanolamine (n-C18:1) [periplasm] => 2-Acyl-sn-glycero-3-phosphoethanolamine (n-C18:1) [cytosol]. 2-Acyl-sn-glycero-3-phosphoethanolamine (n-C18:1) transporter via facilitated diffusion (periplasm), no gene assigned.
- H+ [periplasm] + 2-Dehydro-D-gluconate [periplasm] => H+ [cytosol] + 2-Dehydro-D-gluconate [cytosol]. 2DHGLCNkt tpp, no gene assigned.
- Phosphate [cytosol] + D-Glycerate 2-phosphate [periplasm] => D-Glycerate 2-phosphate [cytosol] + Phosphate [periplasm]. D Glycerate 2 phosphate phosphate antiporter periplasm, no gene assigned.
- 3,4-Dihydroxy-trans-cinnamate [periplasm] <=> 3,4-Dihydroxy-trans-cinnamate [cytosol]. DHCINM transport via diffusion   periplasm, no gene assigned.
- H+ [periplasm] + 3-Methylbutanoic acid [periplasm] => H+ [cytosol] + 3-Methylbutanoic acid [cytosol]. H+/Isovalerate symport (periplasm), encoded by WP_092865496.1.
- Sodium [periplasm] + 3-Methylbutanoic acid [periplasm] => Sodium [cytosol] + 3-Methylbutanoic acid [cytosol]. Na+/Isovalerate symport (periplasm), encoded by WP_092865496.1.
- Phosphate [cytosol] + 3-Phospho-D-glycerate [periplasm] => 3-Phospho-D-glycerate [cytosol] + Phosphate [periplasm]. 3 Phospho D glycerate phosphate antiporter periplasm, no gene assigned.
- H+ [periplasm] + 4-Hydroxybenzaldehyde [periplasm] => H+ [cytosol] + 4-Hydroxybenzaldehyde [cytosol]. 4-hydroxybenzoaldehyde transport in via proton symport  (periplasm), no gene assigned.
- H+ [periplasm] + 4-Hydroxyphenylacetate [periplasm] => H+ [cytosol] + 4-Hydroxyphenylacetate [cytosol]. 4 hydroxyphenylacetate transport in via proton symport periplasm, encoded by WP_092859610.1 or WP_092861695.1.
- H+ [periplasm] + 4-Hydroxy-L-threonine [periplasm] <=> 4-Hydroxy-L-threonine [cytosol] + H+ [cytosol]. 4-hydroxy-L-threonine transport, no gene assigned.
- Cis-Aconitate [periplasm] => Cis-Aconitate [cytosol]. Cisaconitate transport periplasm, no gene assigned.
- Acetate [periplasm] + H+ [periplasm] <=> Acetate [cytosol] + H+ [cytosol]. Acetate reversible transport via proton symport (periplasm), encoded by WP_092865496.1.
- Acetate [periplasm] + Sodium [periplasm] <=> Acetate [cytosol] + Sodium [cytosol]. Na+/Acetate symport (periplasm), encoded by WP_092865496.1.
- ATP [cytosol] + H2O [cytosol] + D-Alanyl-D-alanine [periplasm] => ADP [cytosol] + D-Alanyl-D-alanine [cytosol] + H+ [cytosol] + Phosphate [cytosol]. D-alanyl-D-alanine (DalaDala) transport via ABC system (periplasm), encoded by (WP_092857081.1 and WP_092859019.1 and WP_092860290.1 and WP_092860293.1 and WP_092862626.1) or (WP_092857081.1 and WP_092860290.1 and WP_092860293.1 and WP_092862626.1 and WP_092862629.1) or (WP_092857861.1 and WP_092857863.1 and WP_092857865.1 and WP_092857867.1 and WP_092857871.1) or (WP_092857861.1 and WP_092857863.1 and WP_092857865.1 and WP_092857871.1 and WP_092859062.1) or (WP_092860290.1 and WP_092860293.1 and WP_092860370.1 and WP_092862626.1 and WP_092862629.1).
- Arsenite [cytosol] + Sodium [periplasm] => Sodium [cytosol] + Arsenite [periplasm]. Arsenite transporter via sodium antiport (periplasm), encoded by WP_092866015.1.
- ATP [cytosol] + H2O [cytosol] + L-Aspartate [periplasm] => ADP [cytosol] + L-Aspartate [cytosol] + H+ [cytosol] + Phosphate [cytosol]. L-aspartate transport via ABC system (periplasm) (EC 3.6.3.21), encoded by WP_092864437.1 and WP_092864440.1 and WP_092864443.1 and WP_092864446.1.
- L-Aspartate [periplasm] + H+ [periplasm] => L-Aspartate [cytosol] + H+ [cytosol]. L-aspartate transport in via proton symport (periplasm), encoded by WP_092859354.1.
- ATP [cytosol] + H2O [cytosol] + Butanesulfonate [periplasm] => ADP [cytosol] + Butanesulfonate [cytosol] + H+ [cytosol] + Phosphate [cytosol]. Butanesulfonate transport via ABC system (periplasm), encoded by (WP_092857703.1 and WP_092858146.1 and WP_092862014.1) or (WP_092858017.1 and WP_092858146.1 and WP_092862014.1) or (WP_092858017.1 and WP_092858933.1 and WP_092865630.1) or (WP_092858146.1 and WP_092858935.1 and WP_092862014.1).
- Butyrate (n-C4:0) [periplasm] + H+ [periplasm] <=> Butyrate (n-C4:0) [cytosol] + H+ [cytosol]. Butyrate transport via proton symport, reversible (periplasm), encoded by WP_092865496.1.
- Butyrate (n-C4:0) [periplasm] + Sodium [periplasm] => Butyrate (n-C4:0) [cytosol] + Sodium [cytosol]. Butyrate transport via sodium symport (periplasm), encoded by WP_092865496.1.
- H+ [periplasm] + Benzaldehyde [periplasm] => H+ [cytosol] + Benzaldehyde [cytosol]. Benzaldehyde transport in via proton symport (periplasm), no gene assigned.
- ATP [cytosol] + H2O [cytosol] + Calcium [periplasm] => ADP [cytosol] + Calcium [cytosol] + H+ [cytosol] + Phosphate [cytosol]. Calcium transport via ABC system (periplasm) (EC 3.6.3.8), encoded by WP_092863201.1.
- Catechol [periplasm] <=> Catechol [cytosol]. Catechol transport via diffusion   periplasm, no gene assigned.
- ATP [cytosol] + H2O [cytosol] + Cys-Gly [periplasm] => ADP [cytosol] + Cys-Gly [cytosol] + H+ [cytosol] + Phosphate [cytosol]. L-Cysteinylglycine (Cys-Gly) transport via ABC system (periplasm), encoded by (WP_092857861.1 and WP_092857863.1 and WP_092857865.1 and WP_092857867.1 and WP_092857871.1) or (WP_092857861.1 and WP_092857863.1 and WP_092857865.1 and WP_092857871.1 and WP_092859062.1).
- CO2 [periplasm] <=> CO2 [cytosol]. CO2 transporter via diffusion (periplasm), spontaneous (no gene).
- ATP [cytosol] + H2O [cytosol] + Chromate [periplasm] => ADP [cytosol] + H+ [cytosol] + Phosphate [cytosol] + Chromate [cytosol]. Chromate transport via ABC system (periplasm), encoded by WP_092864766.1 and WP_092864769.1 and WP_092864773.1 and WP_092864776.1.
- D-Alanine [periplasm] + H+ [periplasm] => D-Alanine [cytosol] + H+ [cytosol]. D-alanine transport in via proton symport (periplasm), no gene assigned.
- ATP [cytosol] + H2O [cytosol] + Ethanesulfonate [periplasm] => ADP [cytosol] + Ethanesulfonate [cytosol] + H+ [cytosol] + Phosphate [cytosol]. Ethanesulfonate transport via ABC system (periplasm), encoded by (WP_092857703.1 and WP_092858146.1 and WP_092862014.1) or (WP_092858017.1 and WP_092858146.1 and WP_092862014.1) or (WP_092858146.1 and WP_092858935.1 and WP_092862014.1).
- Ethanol [periplasm] <=> Ethanol [cytosol]. Ethanol reversible transport via diffusion (periplasm), spontaneous (no gene).
- GTP [cytosol] + H2O [cytosol] + Fe2+ [periplasm] => Fe2+ [cytosol] + GDP [cytosol] + H+ [cytosol] + Phosphate [cytosol]. Iron (II) transport via ABC system (GTP) (periplasm), encoded by WP_092865609.1.
- GTP [cytosol] + H2O [cytosol] + Fe3+ [periplasm] => Fe3+ [cytosol] + GDP [cytosol] + H+ [cytosol] + Phosphate [cytosol]. Iron (III) transport via ABC system (GTP) (periplasm), encoded by WP_092865609.1.
- Ferulate [periplasm] <=> Ferulate [cytosol]. Ferulate transport via diffusion   periplasm, no gene assigned.
- Formamide [cytosol] <=> Formamide [periplasm]. Formamide transport, no gene assigned.
- ATP [cytosol] + H2O [cytosol] + Sn-Glycero-3-phosphocholine [periplasm] => ADP [cytosol] + Sn-Glycero-3-phosphocholine [cytosol] + H+ [cytosol] + Phosphate [cytosol]. Sn-glycerol-3-phosphocholine transport via ABC system (periplasm), encoded by (WP_092857415.1 and WP_092857417.1 and WP_092857419.1 and WP_092857685.1) or (WP_092857415.1 and WP_092857417.1 and WP_092857419.1 and WP_092862574.1) or (WP_092857415.1 and WP_092857417.1 and WP_092857419.1 and WP_092865139.1).
- ATP [cytosol] + H2O [cytosol] + Sn-Glycero-3-phosphoethanolamine [periplasm] => ADP [cytosol] + Sn-Glycero-3-phosphoethanolamine [cytosol] + H+ [cytosol] + Phosphate [cytosol]. Sn-glycerol-3-phosphoethanolamine transport via ABC system (periplasm), encoded by (WP_092857415.1 and WP_092857417.1 and WP_092857419.1 and WP_092857685.1) or (WP_092857415.1 and WP_092857417.1 and WP_092857419.1 and WP_092862574.1) or (WP_092857415.1 and WP_092857417.1 and WP_092857419.1 and WP_092865139.1).
- ATP [cytosol] + H2O [cytosol] + Glycerophosphoglycerol [periplasm] => ADP [cytosol] + Glycerophosphoglycerol [cytosol] + H+ [cytosol] + Phosphate [cytosol]. Sn-glycerol-3-phosphoglycerol transport via ABC system (periplasm), encoded by (WP_092857415.1 and WP_092857417.1 and WP_092857419.1 and WP_092857685.1) or (WP_092857415.1 and WP_092857417.1 and WP_092857419.1 and WP_092862574.1) or (WP_092857415.1 and WP_092857417.1 and WP_092857419.1 and WP_092865139.1).
- ATP [cytosol] + H2O [cytosol] + Sn-Glycero-3-phospho-1-inositol [periplasm] => ADP [cytosol] + Sn-Glycero-3-phospho-1-inositol [cytosol] + H+ [cytosol] + Phosphate [cytosol]. Sn-glycerol-3-phosphoethanolamine transport via ABC system (periplasm), encoded by (WP_092857415.1 and WP_092857417.1 and WP_092857419.1 and WP_092857685.1) or (WP_092857415.1 and WP_092857417.1 and WP_092857419.1 and WP_092862574.1) or (WP_092857415.1 and WP_092857417.1 and WP_092857419.1 and WP_092865139.1).
- ATP [cytosol] + H2O [cytosol] + Glycerophosphoserine [periplasm] => ADP [cytosol] + Glycerophosphoserine [cytosol] + H+ [cytosol] + Phosphate [cytosol]. Sn-glycerol-3-phosphoserine transport via ABC system (periplasm), encoded by (WP_092857415.1 and WP_092857417.1 and WP_092857419.1 and WP_092857685.1) or (WP_092857415.1 and WP_092857417.1 and WP_092857419.1 and WP_092862574.1) or (WP_092857415.1 and WP_092857417.1 and WP_092857419.1 and WP_092865139.1).
- ATP [cytosol] + H2O [cytosol] + D-Galactose [periplasm] => ADP [cytosol] + D-Galactose [cytosol] + H+ [cytosol] + Phosphate [cytosol]. D-galactose transport via ABC system (periplasm) (EC 3.6.3.17), encoded by (WP_092856944.1 and WP_092856946.1 and WP_092856948.1 and WP_092856950.1) or (WP_092856944.1 and WP_092856948.1 and WP_092856950.1 and WP_092858190.1).
- D-Galactose [periplasm] + H+ [periplasm] => D-Galactose [cytosol] + H+ [cytosol]. D-galactose transport in via proton symport (periplasm), encoded by WP_092858258.1.
- ATP [cytosol] + H2O [cytosol] + D-Glucose [periplasm] => ADP [cytosol] + D-Glucose [cytosol] + H+ [cytosol] + Phosphate [cytosol]. D-glucose transport via ABC system (periplasm) (EC 3.6.3.17), encoded by WP_092864986.1 and WP_092864989.1 and WP_092864992.1 and WP_092865041.1.
- D-Gluconate [periplasm] + H+ [periplasm] <=> D-Gluconate [cytosol] + H+ [cytosol]. D-gluconate transport via proton symport, reversible (periplasm), no gene assigned.
- D-Glucose [periplasm] + H+ [periplasm] => D-Glucose [cytosol] + H+ [cytosol]. D-glucose transport in via proton symport (periplasm), encoded by WP_092858258.1.
- ATP [cytosol] + H2O [cytosol] + L-Glutamate [periplasm] => ADP [cytosol] + L-Glutamate [cytosol] + H+ [cytosol] + Phosphate [cytosol]. L-glutamate transport via ABC system (periplasm) (EC 3.6.3.21), encoded by WP_092864437.1 and WP_092864440.1 and WP_092864443.1 and WP_092864446.1.
- L-Glutamate [periplasm] + H+ [periplasm] <=> L-Glutamate [cytosol] + H+ [cytosol]. L-glutamate transport via proton symport, reversible (periplasm), encoded by WP_092859354.1.
- L-Glutamate [periplasm] + Sodium [periplasm] => L-Glutamate [cytosol] + Sodium [cytosol]. Na+/glutamate symport (periplasm), encoded by WP_092860819.1.
- ATP [cytosol] + H2O [cytosol] + Glycine betaine [periplasm] => ADP [cytosol] + Glycine betaine [cytosol] + H+ [cytosol] + Phosphate [cytosol]. Glycine betaine transport via ABC system (periplasm), encoded by WP_092862024.1 and WP_092862026.1 and WP_092862028.1.
- ATP [cytosol] + H2O [cytosol] + Glycerol 2-phosphate [periplasm] => ADP [cytosol] + Glycerol 2-phosphate [cytosol] + H+ [cytosol] + Phosphate [cytosol]. Sn-Glycerol 2-phosphate transport via ABC system (periplasm), encoded by (WP_092857415.1 and WP_092857417.1 and WP_092857419.1 and WP_092857685.1) or (WP_092857415.1 and WP_092857417.1 and WP_092857419.1 and WP_092862574.1).
- ATP [cytosol] + H2O [cytosol] + Glycerol 3-phosphate [periplasm] => ADP [cytosol] + Glycerol 3-phosphate [cytosol] + H+ [cytosol] + Phosphate [cytosol]. Sn-Glycerol 3-phosphate transport via ABC system (periplasm) (EC 3.6.3.20), encoded by (WP_092857415.1 and WP_092857417.1 and WP_092857419.1 and WP_092857685.1) or (WP_092857415.1 and WP_092857417.1 and WP_092857419.1 and WP_092862574.1) or (WP_092857415.1 and WP_092857417.1 and WP_092857419.1 and WP_092865139.1).
- Glycerol [cytosol] <=> Glycerol [periplasm]. Glycerol transport via channel (periplasm), spontaneous (no gene).
- H2O [periplasm] <=> H2O [cytosol]. H2O transport via diffusion (periplasm), encoded by WP_092865642.1 (can also be spontaneous).
- H2 [periplasm] <=> H2 [cytosol]. Hydrogen transport diffusion (periplasm), spontaneous (no gene).
- H+ [periplasm] + Hexanoate (n-C6:0) [periplasm] <=> H+ [cytosol] + Hexanoate (n-C6:0) [cytosol]. Hexanoate transport via proton symport, reversible (periplasm), no gene assigned.
- ATP [cytosol] + H2O [cytosol] + L-Histidine [periplasm] => ADP [cytosol] + H+ [cytosol] + L-Histidine [cytosol] + Phosphate [cytosol]. L-histidine transport via ABC system (periplasm) (EC 3.6.3.21), encoded by (WP_092859054.1 and WP_092860186.1) or (WP_092864437.1 and WP_092864440.1 and WP_092864443.1 and WP_092864446.1) or (WP_092858483.1 and WP_092858485.1 and WP_092858487.1 and WP_092858491.1 and WP_092858493.1).
- H+ [periplasm] + Isocitrate [periplasm] <=> H+ [cytosol] + Isocitrate [cytosol]. ICITt kt, no gene assigned.
- ATP [cytosol] + H2O [cytosol] + L-Isoleucine [periplasm] => ADP [cytosol] + H+ [cytosol] + L-Isoleucine [cytosol] + Phosphate [cytosol]. L-isoleucine transport via ABC system (periplasm), encoded by (WP_092864437.1 and WP_092864440.1 and WP_092864443.1 and WP_092864446.1) or (WP_092856658.1 and WP_092857610.1 and WP_092858095.1 and WP_092861705.1 and WP_092862238.1) or (WP_092856658.1 and WP_092857831.1 and WP_092858102.1 and WP_092861779.1 and WP_092861873.1) or (WP_092856671.1 and WP_092858099.1 and WP_092858101.1 and WP_092861779.1 and WP_092862236.1) or (WP_092857610.1 and WP_092858099.1 and WP_092861705.1 and WP_092862236.1 and WP_092862238.1) or (WP_092861697.1 and WP_092861699.1 and WP_092861705.1 and WP_092862236.1 and WP_092862238.1).
- ATP [cytosol] + H2O [cytosol] + Isethionic acid [periplasm] => ADP [cytosol] + H+ [cytosol] + Isethionic acid [cytosol] + Phosphate [cytosol]. Isethionate transport via ABC system (periplasm), encoded by (WP_092857703.1 and WP_092858146.1 and WP_092862014.1) or (WP_092858017.1 and WP_092858146.1 and WP_092862014.1) or (WP_092858017.1 and WP_092858933.1 and WP_092865630.1) or (WP_092858146.1 and WP_092858935.1 and WP_092862014.1).
- ATP [cytosol] + H2O [cytosol] + KDO(2)-lipid IV(A) [cytosol] => ADP [cytosol] + H+ [cytosol] + Phosphate [cytosol] + KDO(2)-lipid IV(A) [periplasm]. KDO(2)-lipid IV A transport via ABC system (periplasm), encoded by WP_092862154.1 or WP_092865076.1.
- Lactose [cytosol] + H+ [periplasm] => H+ [cytosol] + Lactose [periplasm]. Lactose transport via proton aniport (periplasm), encoded by WP_092863858.1.
- ATP [cytosol] + H2O [cytosol] + L-Leucine [periplasm] => ADP [cytosol] + H+ [cytosol] + L-Leucine [cytosol] + Phosphate [cytosol]. L-leucine transport via ABC system (periplasm), encoded by (WP_092856658.1 and WP_092858787.1 and WP_092862236.1 and WP_092862238.1) or (WP_092864437.1 and WP_092864440.1 and WP_092864443.1 and WP_092864446.1) or (WP_092856658.1 and WP_092857610.1 and WP_092858095.1 and WP_092861705.1 and WP_092862238.1) or (WP_092856658.1 and WP_092857831.1 and WP_092858102.1 and WP_092861779.1 and WP_092861873.1) or (WP_092856671.1 and WP_092858099.1 and WP_092858101.1 and WP_092861779.1 and WP_092862236.1) or (WP_092857610.1 and WP_092858099.1 and WP_092861705.1 and WP_092862236.1 and WP_092862238.1) or (WP_092858099.1 and WP_092861705.1 and WP_092862236.1 and WP_092862238.1 and WP_092862601.1) or (WP_092858483.1 and WP_092858485.1 and WP_092858487.1 and WP_092858491.1 and WP_092858493.1) or (WP_092861697.1 and WP_092861699.1 and WP_092861705.1 and WP_092862236.1 and WP_092862238.1).
- Methanol [periplasm] <=> Methanol [cytosol]. Methanol reversible transport via diffusion (periplasm), spontaneous (no gene).
- ATP [cytosol] + H2O [cytosol] + L-Methionine [periplasm] => ADP [cytosol] + H+ [cytosol] + L-Methionine [cytosol] + Phosphate [cytosol]. L-methionine transport via ABC system (periplasm), encoded by WP_092864437.1 and WP_092864440.1 and WP_092864443.1 and WP_092864446.1.
- ATP [cytosol] + H2O [cytosol] + Methanesulfonate [periplasm] => ADP [cytosol] + H+ [cytosol] + Methanesulfonate [cytosol] + Phosphate [cytosol]. Methanesulfonate transport via ABC system (periplasm), encoded by (WP_092857703.1 and WP_092858146.1 and WP_092862014.1) or (WP_092858017.1 and WP_092858146.1 and WP_092862014.1) or (WP_092858146.1 and WP_092858935.1 and WP_092862014.1).
- ATP [cytosol] + H2O [cytosol] + Nitrate [periplasm] => ADP [cytosol] + H+ [cytosol] + Nitrate [cytosol] + Phosphate [cytosol]. Nitrate transport via ABC system (periplasm) (EC 3.6.3.26), no gene assigned.
- 2 H+ [periplasm] + Oxaloacetate [periplasm] => 2 H+ [cytosol] + Oxaloacetate [cytosol]. Oxaloacetate transport via proton symport 2 H  periplasm, no gene assigned.
- ATP [cytosol] + H2O [cytosol] + Ornithine [periplasm] => ADP [cytosol] + H+ [cytosol] + Ornithine [cytosol] + Phosphate [cytosol]. Ornithine transport via ABC system (periplasm) (EC 3.6.3.21), encoded by WP_092857779.1 and WP_092861887.1 and WP_092861889.1 and WP_092861891.1.
- Formate [cytosol] + Oxalate [periplasm] <=> Oxalate [cytosol] + Formate [periplasm]. Oxalate:Formate antiporter (periplasm), encoded by WP_092865972.1.
- ATP [cytosol] + H2O [cytosol] + 1,2-didodecanoyl-sn-glycerol 3-phosphate [cytosol] => ADP [cytosol] + H+ [cytosol] + Phosphate [cytosol] + 1,2-didodecanoyl-sn-glycerol 3-phosphate [periplasm]. Phosphatidate transport via ABC system (n-C12:0, periplasm), encoded by WP_092862154.1 or WP_092865076.1.
- ATP [cytosol] + H2O [cytosol] + 1,2-ditetradecanoyl-sn-glycerol 3-phosphate [cytosol] => ADP [cytosol] + H+ [cytosol] + Phosphate [cytosol] + 1,2-ditetradecanoyl-sn-glycerol 3-phosphate [periplasm]. Phosphatidate transport via ABC system (n-C14:0, periplasm), encoded by WP_092862154.1 or WP_092865076.1.
- ATP [cytosol] + H2O [cytosol] + 1,2-ditetradec-7-enoyl-sn-glycerol 3-phosphate [cytosol] => ADP [cytosol] + H+ [cytosol] + Phosphate [cytosol] + 1,2-ditetradec-7-enoyl-sn-glycerol 3-phosphate [periplasm]. Phosphatidate transport via ABC system (n-C14:1, periplasm), encoded by WP_092862154.1 or WP_092865076.1.